Organism: Sequoiadendron giganteum
Source: MapMan bin assignment (PLAZA 5.0)

Genes assigned to this bin (3):
- SEGI_13963
- SEGI_24157
- SEGI_10640

MapMan bin: Vesicle trafficking > post-Golgi trafficking > clathrin coated vesicle (CCV) machinery > CCV accessory factor activities > clathrin uncoating protein (AUL)
Identifier: 22.3.1.8.4
Parent bin: Vesicle trafficking > post-Golgi trafficking > clathrin coated vesicle (CCV) machinery > CCV accessory factor activities
